Gluconeogenesis in Propionibacterium acidifaciens F0233

Class: Carbohydrate biosynthesis. Proteins placed by automatic annotation (unreviewed entries).

Member: glucose-6-phosphate isomerase (EC 5.3.1.9). Genes: pgi (HMPREF0682_1442, U2QHU6)
  alpha-D-glucose 6-phosphate = beta-D-fructose 6-phosphate [RHEA:11816]
Member: triose-phosphate isomerase (EC 5.3.1.1). Genes: tpiA_2 (HMPREF0682_1755, U2PJQ4), tpiA_1 (HMPREF0682_2565, U2RMX0)
  D-glyceraldehyde 3-phosphate = dihydroxyacetone phosphate [RHEA:18585]
